EMBL GEMs Corynebacterium pollutisoli VDS: Alternate Carbon Metabolism
Organism: Corynebacterium pollutisoli VDS
74 reactions and 48 genes.
The model file names no subsystems; reactions are grouped by the subsystem or pathway that their identifiers have in BiGG, VMH, KEGG or MetaCyc, so a group may be only a fragment of its pathway.

1. S-Propane-1,2-diol facilitated transport
   (S)-Propane-1,2-diol [extracellular space] <=> (S)-Propane-1,2-diol [cytosol]

2. Lacaldehyde reductase (S-propane-1,2-diol forming), EC 1.1.1.77
   H+ + L-Lactaldehyde + NADH <=> (S)-Propane-1,2-diol + NAD+  (cytosol)
   Genes: WP_085549468.1

3. N-acetylmuramate 6-phosphate hydrolase, EC 4.2.1.126
   N-acetylmuramate 6-phosphate + H2O => N-Acetyl-D-glucosamine 6-phosphate + D-Lactate  (cytosol)

4. Alcohol dehydrogenase (glycerol), EC 1.1.1.72
   D-Glyceraldehyde + H+ + NADH <=> Glycerol + NAD+  (cytosol)

5. Glycerol kinase, EC 2.7.1.30
   ATP + Glycerol => ADP + Glycerol 3-phosphate + H+  (cytosol)
   Genes: WP_085549203.1

6. Glycerol-3-phosphatase, EC 3.1.3.21
   Glycerol 3-phosphate + H2O => Glycerol + Phosphate  (cytosol)
   Genes: WP_085549694.1 or WP_085550071.1

7. Aldehyde dehydrogenase (propanal, NADP)
   H2O + NADP+ + Propanal => 2 H+ + NADPH + Propionate (n-C3:0)  (cytosol)
   Genes: WP_085549264.1

8. Acetate-CoA ligase (ADP-forming), EC 6.2.1.13
   ATP + CoA + Propionate (n-C3:0) => ADP + Phosphate + Propanoyl-CoA  (cytosol)

9. 2-methylcitrate synthase, EC 2.3.3.5
   H2O + Oxaloacetate + Propanoyl-CoA => 2-Methylcitrate + CoA + H+  (cytosol)

10. 2-methylcitrate dehydratase, EC 4.2.1.79
   2-Methylcitrate => Cis-2-Methylaconitate + H2O  (cytosol)
   Genes: WP_085549532.1

11. 2-methylisocitrate dehydratase, EC 4.2.1.99
   Cis-2-Methylaconitate + H2O <=> Methylisocitrate  (cytosol)
   Genes: WP_085549838.1

12. Methylisocitrate lyase, EC 4.1.3.30
   Methylisocitrate <=> Pyruvate + Succinate  (cytosol)
   Genes: WP_085549533.1

13. 3-oxoacid CoA-transferase (Succinyl-CoA: 3-methylbutanoate)
   Succinyl-CoA + 3-Methylbutanoic acid <=> Succinate + Isovaleryl-CoA  (cytosol)

14. 4-methyl-2-oxopentaoate dehydrogenase (ferredoxin)
   4-Methyl-2-oxopentanoate + CoA + Ferredoxin (oxidized form 4:2) <=> CO2 + H+ + Isovaleryl-CoA + Ferredoxin (reduced form 4:2)  (cytosol)

15. Butyraldehyde:ferredoxin oxidoreductase
   Butanal + H2O + Ferredoxin (oxidized form 4:2) <=> Butyrate (n-C4:0) + 3 H+ + Ferredoxin (reduced form 4:2)  (cytosol)

16. Propanoyl-CoA: succinate CoA-transferase, EC 2.8.3.1
   Propanoyl-CoA + Succinate => Propionate (n-C3:0) + Succinyl-CoA  (cytosol)
   Genes: WP_085550460.1

17. Propionate kinase, EC 2.7.2.15
   ADP + Propanoyl phosphate <=> ATP + Propionate (n-C3:0)  (cytosol)
   Genes: WP_085550415.1

18. Phosphate acetyltransferase, EC 2.3.1.8
   Phosphate + Propanoyl-CoA => CoA + Propanoyl phosphate  (cytosol)
   Genes: WP_085549296.1

19. Aldehyde dehydrogenase (butanal, NAD)
   Butanal + H2O + NAD+ => Butyrate (n-C4:0) + 2 H+ + NADH  (cytosol)
   Genes: WP_085548331.1

20. Cytidine hydrolase, EC 3.2.2.8
   Cytidine + H2O => Cytosine + D-Ribose  (cytosol)
   Genes: WP_085548704.1

21. Ribokinase, EC 2.7.1.15
   ATP + D-Ribose => ADP + H+ + Alpha-D-Ribose 5-phosphate  (cytosol)
   Genes: WP_085548803.1

22. Ribose 5-phosphate phosphatase
   H2O + Alpha-D-Ribose 5-phosphate => Phosphate + D-Ribose  (cytosol)
   Genes: WP_085550071.1

23. Deoxyribokinase, EC 2.7.1.15
   ATP + Deoxyribose => 2-Deoxy-D-ribose 5-phosphate + ADP + H+  (cytosol)

24. Deoxyribose-phosphate aldolase, EC 4.1.2.4
   2-Deoxy-D-ribose 5-phosphate => Acetaldehyde + Glyceraldehyde 3-phosphate  (cytosol)
   Genes: WP_085548636.1

25. Aldehyde dehydrogenase (acetaldehyde, NAD), EC 1.2.1.5
   Acetaldehyde + H2O + NAD+ => Acetate + 2 H+ + NADH  (cytosol)
   Genes: WP_085548331.1 or WP_085549264.1

26. Aldehyde dehydrogenase (acetaldehyde, NADP), EC 1.2.1.5
   Acetaldehyde + H2O + NADP+ => Acetate + 2 H+ + NADPH  (cytosol)
   Genes: WP_085549264.1

27. Beta-fructofuranosidase, EC 3.2.1.26
   H2O + Sucrose 6-phosphate => D-Fructose + D-Glucose 6-phosphate  (cytosol)
   Genes: WP_085550547.1

28. Hexokinase (D-fructose:ATP), EC 2.7.1.4
   ATP + D-Fructose => ADP + D-Fructose 6-phosphate + H+  (cytosol)
   Genes: WP_085548538.1

29. D-fructose 6-phosphate phosphatase
   D-Fructose 6-phosphate + H2O => D-Fructose + Phosphate  (cytosol)
   Genes: WP_085550071.1

30. Mannose-6-phosphate isomerase, EC 5.3.1.8
   D-Mannose 6-phosphate <=> D-Fructose 6-phosphate  (cytosol)
   Genes: WP_085548310.1 or WP_085549575.1

31. Phosphoglucomutase, EC 5.4.2.5
   D-Glucose 1-phosphate <=> D-Glucose 6-phosphate  (cytosol)
   Genes: WP_085548232.1 or WP_085550028.1

32. Alpha,alpha-trehalose-phosphate synthase (UDP-forming), EC 2.4.1.15
   D-Glucose 6-phosphate + UDPglucose => H+ + Alpha,alpha'-Trehalose 6-phosphate + UDP  (cytosol)
   Genes: WP_085550417.1

33. Trehalose-6-phosphate hydrolase, EC 3.2.1.93
   H2O + Alpha,alpha'-Trehalose 6-phosphate => D-Glucose 6-phosphate + D-Glucose  (cytosol)
   Genes: WP_085550518.1

34. Trehalose-phosphatase, EC 3.1.3.12
   H2O + Alpha,alpha'-Trehalose 6-phosphate => Phosphate + Trehalose  (cytosol)
   Genes: WP_085550415.1

35. Maltose trehalose isomerase, EC 5.4.99.16
   Trehalose <=> Maltose  (cytosol)
   Genes: WP_085548432.1 or WP_085548433.1

36. Amylomaltase (maltotriose), EC 2.4.1.25
   Maltose + Maltotriose => D-Glucose + Maltotetraose  (cytosol)
   Genes: WP_085548805.1

37. Amylomaltase (maltotetraose), EC 2.4.1.25
   Maltose + Maltotetraose => D-Glucose + Maltopentaose  (cytosol)
   Genes: WP_085548805.1

38. Amylomaltase (maltopentaose), EC 2.4.1.25
   Maltose + Maltopentaose => D-Glucose + Maltohexaose  (cytosol)
   Genes: WP_085548805.1

39. Amylomaltase (maltohexaose), EC 2.4.1.25
   Maltose + Maltohexaose => D-Glucose + Maltoheptaose  (cytosol)
   Genes: WP_085548805.1

40. Maltodextrin glucosidase (maltoheptaose), EC 3.2.1.20
   H2O + Maltoheptaose => D-Glucose + Maltohexaose  (cytosol)
   Genes: WP_085550298.1

41. Maltodextrin glucosidase (maltohexaose), EC 3.2.1.20
   H2O + Maltohexaose => D-Glucose + Maltopentaose  (cytosol)
   Genes: WP_085550298.1

42. Maltodextrin glucosidase (maltopentaose), EC 3.2.1.74
   H2O + Maltopentaose => D-Glucose + Maltotetraose  (cytosol)
   Genes: WP_085550298.1

43. Maltodextrin glucosidase (maltotetraose)
   H2O + Maltotetraose => D-Glucose + Maltotriose  (cytosol)
   Genes: WP_085550298.1

44. Maltodextrin glucosidase (maltotriose), EC 3.2.1.20
   H2O + Maltotriose => D-Glucose + Maltose  (cytosol)
   Genes: WP_085550298.1

45. Maltodextrin phosphorylase (maltopentaose), EC 2.4.1.1
   Maltopentaose + Phosphate <=> D-Glucose 1-phosphate + Maltotetraose  (cytosol)
   Genes: WP_085548615.1

46. Maltodextrin phosphorylase (maltohexaose), EC 2.4.1.1
   Maltohexaose + Phosphate <=> D-Glucose 1-phosphate + Maltopentaose  (cytosol)
   Genes: WP_085548615.1

47. Maltodextrin phosphorylase (maltoheptaose), EC 2.4.1.1
   Maltoheptaose + Phosphate <=> D-Glucose 1-phosphate + Maltohexaose  (cytosol)
   Genes: WP_085548615.1

48. Fructose-1-phosphate kinase, EC 2.7.1.56
   ATP + D-Fructose 1-phosphate => ADP + D-Fructose 1,6-bisphosphate + H+  (cytosol)
   Genes: WP_085548752.1

49. Glucosamine-6-phosphate deaminase, EC 3.5.99.6
   D-Glucosamine 6-phosphate + H2O => D-Fructose 6-phosphate + Ammonium  (cytosol)
   Genes: WP_085549372.1

50. A-galactosidase (melibiose), EC 3.2.1.22
   H2O + Melibiose => D-Galactose + D-Glucose  (cytosol)

51. Galactokinase, EC 2.7.1.6
   ATP + D-Galactose <=> ADP + Alpha-D-Galactose 1-phosphate + H+  (cytosol)
   Genes: WP_085548492.1

52. Gluconokinase, EC 2.7.1.12
   ATP + D-Gluconate => 6-Phospho-D-gluconate + ADP + H+  (cytosol)
   Genes: WP_085548270.1

53. Glucuronate isomerase (D-glucuronate), EC 5.3.1.12
   D-Glucuronate <=> D-Fructuronate  (cytosol)
   Genes: WP_085548274.1

54. Mannonate oxidoreductase, EC 1.1.1.57
   D-Mannonate + NAD+ <=> D-Fructuronate + H+ + NADH  (cytosol)
   Genes: WP_085548273.1

55. Glucuronate isomerase (D-galacturonate), EC 5.3.1.12
   D-Galacturonate <=> D-Tagaturonate  (cytosol)
   Genes: WP_085548274.1

56. Hydroxypyruvate isomerase, EC 5.3.1.22
   Hydroxypyruvate <=> 2-Hydroxy-3-oxopropanoate  (cytosol)
   Genes: WP_085549858.1

57. Tartronate semialdehyde reductase, EC 1.1.1.60
   2-Hydroxy-3-oxopropanoate + H+ + NADH <=> (R)-Glycerate + NAD+  (cytosol)

58. Hydroxypyruvate reductase (NADH), EC 1.1.1.81
   H+ + Hydroxypyruvate + NADH => (R)-Glycerate + NAD+  (cytosol)
   Genes: WP_085548363.1

59. Hydroxypyruvate reductase (NADPH), EC 1.1.1.81
   H+ + Hydroxypyruvate + NADPH => (R)-Glycerate + NADP+  (cytosol)
   Genes: WP_085548363.1

60. L-idonate 5-dehydrogenase, EC 1.1.1.366
   5-Dehydro-D-gluconate + H+ + NADH <=> L-Idonate + NAD+  (cytosol)
   Genes: WP_085548425.1

61. L-indonate 5-dehydrogenase (NADP), EC 1.1.1.264
   5-Dehydro-D-gluconate + H+ + NADPH => L-Idonate + NADP+  (cytosol)
   Genes: WP_085548425.1

62. Ketoinositol reductase
   Myo-Inositol + NADP+ <=> H+ + NADPH + 2-Inosose  (cytosol)

63. Lactaldehyde dehydrogenase, EC 1.2.1.22
   H2O + L-Lactaldehyde + NAD+ => 2 H+ + L-Lactate + NADH  (cytosol)
   Genes: WP_085548331.1 or WP_085549264.1

64. D-mannonate hydrolyase, EC 4.2.1.8
   D-Mannonate => 2-Dehydro-3-deoxy-D-gluconate + H2O  (cytosol)

65. 2-Oxobutanoate formate lyase, EC 2.3.1.54
   2-Oxobutanoate + CoA => Formate + Propanoyl-CoA  (cytosol)
   Genes: WP_085549923.1 or WP_085549924.1 or (WP_085549922.1 and WP_085549924.1) or (WP_085549922.1 and WP_085549923.1 and WP_085549924.1)

66. Phosphoglycolate phosphatase, EC 3.1.3.18
   2-Phosphoglycolate + H2O => Glycolate + Phosphate  (cytosol)
   Genes: WP_085548484.1

67. Phosphomannomutase, EC 5.4.2.8
   D-Mannose 1-phosphate <=> D-Mannose 6-phosphate  (cytosol)
   Genes: WP_085548637.1 or WP_085549460.1 or WP_085549574.1

68. Mannose 6-phosphate phosphatase
   H2O + D-Mannose 6-phosphate => D-Mannose + Phosphate  (cytosol)
   Genes: WP_085550020.1 or WP_085550071.1

69. Hexokinase (D-mannose:ATP), EC 2.7.1.7
   ATP + D-Mannose => ADP + H+ + D-Mannose 6-phosphate  (cytosol)
   Genes: WP_085548538.1

70. Sucrose hydrolyzing enzyme, EC 3.2.1.48
   H2O + Sucrose => D-Fructose + D-Glucose  (cytosol)
   Genes: WP_085550547.1

71. UDPglucose 4-epimerase, EC 5.1.3.2
   UDPglucose <=> UDPgalactose  (cytosol)
   Genes: WP_085548767.1 or WP_085548862.1

72. Uridine hydrolase, EC 3.2.2.3
   H2O + Uridine => D-Ribose + Uracil  (cytosol)
   Genes: WP_085548704.1

73. Xylose isomerase, EC 5.3.1.5
   D-Xylose <=> D-Xylulose  (cytosol)

74. Xylulokinase, EC 2.7.1.17
   ATP + D-Xylulose => ADP + H+ + D-Xylulose 5-phosphate  (cytosol)
   Genes: WP_085550363.1